GDP-alpha-D-mannose biosynthesis in Pseudoalteromonas ulvae

Class: Nucleotide-sugar biosynthesis. Proteins placed by automatic annotation (unreviewed entries).

Sub-pathway: GDP-alpha-D-mannose from alpha-D-mannose 1-phosphate (GTP route)
Step 1 of 1: mannose-1-phosphate guanylyltransferase (EC 2.7.7.13). Genes: B1199_00845 (A0A244CTE6)
  alpha-D-mannose 1-phosphate + GTP + H(+) = GDP-alpha-D-mannose + diphosphate [RHEA:15229]
